Carbon fixation in photosynthetic organisms - Cronobacter universalis
KEGG pathway cui00710
Organism: Cronobacter universalis (Prokaryotes > Bacteria > Enterobacteria > Cronobacter)
Projected from a reference pathway through KEGG orthologs, so not all of it need apply to this organism.
Only part of this genome's gene assignments is listed here.
Class: Metabolism > Energy metabolism

[CAM (Crassulacean acid metabolism), dark (module M00168, complete in this genome)]
1) Phosphoenolpyruvate + CO2 => Oxaloacetate. Orthophosphate + Oxaloacetate <=> H2O + Phosphoenolpyruvate + CO2 (R00345, EC 4.1.1.31). Catalysed by phosphoenolpyruvate carboxylase: AFK65_00730.
2) Oxaloacetate => (S)-Malate. (S)-Malate + NAD+ <=> Oxaloacetate + NADH + H+ (R00342, EC 1.1.1.37). Catalysed by malate dehydrogenase: AFK65_01920.

[Reductive pentose phosphate cycle (Calvin cycle) (module M00165, partly present)]
1) CO2 + D-Ribulose 1,5-bisphosphate => 3-Phospho-D-glycerate. Reaction R00024.
2) 3-Phospho-D-glycerate => 3-Phospho-D-glyceroyl phosphate. ATP + 3-Phospho-D-glycerate <=> ADP + 3-Phospho-D-glyceroyl phosphate (R01512, EC 2.7.2.3). Catalysed by phosphoglycerate kinase: AFK65_16050.
3) 3-Phospho-D-glyceroyl phosphate => D-Glyceraldehyde 3-phosphate. D-Glyceraldehyde 3-phosphate + Orthophosphate + NAD+ <=> 3-Phospho-D-glyceroyl phosphate + NADH + H+ (R01061, EC 1.2.1.12). Catalysed by glyceraldehyde 3-phosphate dehydrogenase (phosphorylating): AFK65_04390, AFK65_08190.
4) D-Glyceraldehyde 3-phosphate <=> Glycerone phosphate (R01015, EC 5.3.1.1). Catalysed by triosephosphate isomerase (TIM): AFK65_00405.
5) D-Glyceraldehyde 3-phosphate + Glycerone phosphate => D-Fructose 1,6-bisphosphate. D-Fructose 1,6-bisphosphate <=> Glycerone phosphate + D-Glyceraldehyde 3-phosphate (R01068, EC 4.1.2.13). Catalysed by fructose-bisphosphate aldolase, class II: AFK65_16045; fructose-bisphosphate aldolase, class I: AFK65_13055.
6) D-Fructose 1,6-bisphosphate => D-Fructose 6-phosphate. D-Fructose 1,6-bisphosphate + H2O <=> D-Fructose 6-phosphate + Orthophosphate (R00762, EC 3.1.3.11). Catalysed by fructose-1,6-bisphosphatase II: AFK65_00425; fructose-1,6-bisphosphatase I: AFK65_16930.
7) D-Fructose 6-phosphate + D-Glyceraldehyde 3-phosphate <=> D-Erythrose 4-phosphate + D-Xylulose 5-phosphate (R01067, EC 2.2.1.1). Catalysed by transketolase: AFK65_05455, AFK65_05460, AFK65_14400, AFK65_16065.
8) D-Erythrose 4-phosphate + Glycerone phosphate => Sedoheptulose 1,7-bisphosphate. Sedoheptulose 1,7-bisphosphate <=> Glycerone phosphate + D-Erythrose 4-phosphate (R01829, EC 4.1.2.13). Catalysed by fructose-bisphosphate aldolase, class II: AFK65_16045; fructose-bisphosphate aldolase, class I: AFK65_13055.
9) From the product of step 7: D-Erythrose 4-phosphate + D-Fructose 6-phosphate => Sedoheptulose 7-phosphate + D-Glyceraldehyde 3-phosphate. Sedoheptulose 7-phosphate + D-Glyceraldehyde 3-phosphate <=> D-Erythrose 4-phosphate + D-Fructose 6-phosphate (R08575, EC 2.2.1.2). Catalysed by transaldolase: AFK65_03250, AFK65_14395.
10) From the product of step 8: Sedoheptulose 1,7-bisphosphate => Sedoheptulose 7-phosphate. Reaction R01845.
11) Sedoheptulose 7-phosphate + D-Glyceraldehyde 3-phosphate <=> D-Ribose 5-phosphate + D-Xylulose 5-phosphate (R01641, EC 2.2.1.1). Catalysed by transketolase: AFK65_05455, AFK65_05460, AFK65_14400, AFK65_16065.
12) D-Ribose 5-phosphate <=> D-Ribulose 5-phosphate (R01056, EC 5.3.1.6). Catalysed by ribose 5-phosphate isomerase A: AFK65_16020.
13) From the product of step 11: D-Xylulose 5-phosphate => D-Ribulose 5-phosphate. D-Ribulose 5-phosphate <=> D-Xylulose 5-phosphate (R01529, EC 5.1.3.1). Catalysed by ribulose-phosphate 3-epimerase: AFK65_18240.
14) D-Ribulose 5-phosphate => D-Ribulose 1,5-bisphosphate. Reaction R01523.

[Further reactions]
* Oxaloacetate => Phosphoenolpyruvate. ATP + Oxaloacetate <=> ADP + Phosphoenolpyruvate + CO2 (R00341, EC 4.1.1.49). Catalysed by phosphoenolpyruvate carboxykinase (ATP): AFK65_18325.
* (S)-Malate <=> Pyruvate + CO2. (S)-Malate + NADP+ <=> Pyruvate + CO2 + NADPH + H+ (R00216, EC 1.1.1.40). Catalysed by malate dehydrogenase (oxaloacetate-decarboxylating)(NADP+): AFK65_14390.

[Modules complete in this genome]
* CAM (Crassulacean acid metabolism), dark (M00168)
